Organism: Bacteriovorax stolpii DSM 12778, genome GCF_002872415.1 (Bdellovibrionota); 10 of 12 orthologous groups of one pathway present.

- MenF, Isochorismate synthase (COG1169; EC 5.4.4.2): C0V70_RS09155 (WP_102243559.1, 418 aa)
- MenD, 2-succinyl-5-enolpyruvyl-6-hydroxy-3-cyclohexene-1-carboxylate synthase (COG1165; EC 2.2.1.9): C0V70_RS09150 (WP_102243558.1, 582 aa)
- MenH, 2-succinyl-6-hydroxy-2,4-cyclohexadiene-1-carboxylate synthase (COG0596; EC 4.2.99.20): C0V70_RS00300 (WP_102241864.1, 334 aa), C0V70_RS00850 (WP_102241973.1, 298 aa), C0V70_RS03480 (WP_102242479.1, 313 aa), C0V70_RS05140 (WP_102242800.1, 268 aa), C0V70_RS07390 (WP_102243225.1, 451 aa), C0V70_RS08415 (WP_102243422.1, 287 aa), C0V70_RS09345 (WP_102243595.1, 242 aa), C0V70_RS09385 (WP_102243603.1, 281 aa), C0V70_RS09530 (WP_102243632.1, 801 aa), C0V70_RS10235 (WP_102243767.1, 258 aa), C0V70_RS10250 (WP_102243770.1, 270 aa), C0V70_RS10300 (WP_102243780.1, 689 aa), C0V70_RS12205 (WP_102244141.1, 265 aa), C0V70_RS12330 (WP_102244166.1, 277 aa), C0V70_RS13600 (WP_133566604.1, 236 aa), C0V70_RS16850 (WP_102245036.1, 284 aa)
- MenC, O-succinylbenzoate synthase (COG1441; EC 4.2.1.113): C0V70_RS09140 (WP_102243556.1, 301 aa)
- MenE/FadK, O-succinylbenzoic acid-CoA ligase (COG0318; EC 6.2.1.26): C0V70_RS02655 (WP_102242318.1, 447 aa), C0V70_RS02865 (WP_102242359.1, 553 aa), C0V70_RS08410 (WP_102243421.1, 547 aa), C0V70_RS09530 (WP_102243632.1, 801 aa), C0V70_RS10230 (WP_102243766.1, 489 aa), C0V70_RS10300 (WP_102243780.1, 689 aa), C0V70_RS18605 (WP_102245367.1, 459 aa)
- MenB, 1,4-dihydroxy-2-naphthoyl-CoA synthase (COG0447; EC 4.1.3.36): C0V70_RS05545 (WP_102242879.1, 306 aa)
- FadM, 1,4-dihydroxy-2-naphthoyl-CoA hydrolase (COG0824; EC 3.1.2.28): C0V70_RS10715 (WP_102243856.1, 142 aa)
- MenA, 1,4-dihydroxy-2-naphthoate polyprenyltransferase (COG1575; EC 2.5.1.74): C0V70_RS09145 (WP_102243557.1, 293 aa)
- Add, 6-amino-6-deoxyfutalosine deaminase (COG1816; EC 3.5.4.40): C0V70_RS12965 (WP_102244287.1, 557 aa)
- MtnN, Futalosine hydrolase (COG0775; EC 3.2.2.26): C0V70_RS12780 (WP_102244250.1, 353 aa), C0V70_RS17460 (WP_102245147.1, 343 aa)
Not found in this genome: MqnA (COG1427), MqnD (COG2107)

Pathway or system: Menaquinone biosynthesis.
